One subsystem of 1852372.3 (emmamglass/ProbioticsAndWomensHealth), a genome-scale metabolic model of Varibaculum massiliense: 44 reactions.
The model file names no subsystems; reactions are grouped by the subsystem or pathway that their identifiers have in BiGG, VMH, KEGG or MetaCyc, so a group may be only a fragment of its pathway.

reaction | equation | compartment | EC | gene rule | PMID
TRANS-RXN0-240.cp | BIOT [extracellular] <=> BIOT [cytosol] | several | - | - | -
Oxaloacetate Decarboxylase (na pump) | Oxaloacetate [extracellular] + H+ [extracellular] + 2 Na+ [extracellular] <=> 2 Na+ [cytosol] + CO2 [cytosol] + Pyruvate [cytosol] | several | - | - | -
Tetrathionate Reductase | Tetrathionate [extracellular] + methymenaquinol 7 [extracellular] <=> methylmenaquinone 7 [cytosol] + 2 H2S2O3 [cytosol] | several | - | - | -
Sulfite Reductase (methylmenaquinone) | Sulfite [extracellular] + 3 methymenaquinol 7 [extracellular] <=> 3 H2O [cytosol] + H2S [cytosol] + 3 methylmenaquinone 7 [cytosol] | several | - | - | -
Monosaccharide-Transporting Atpase | H2O [extracellular] + Thyminose [extracellular] + ATP [cytosol] => ADP [cytosol] + Phosphate [cytosol] + H+ [cytosol] + Thyminose [cytosol] | several | 3.6.3.17 | - | -
Trans-Rxnavi-26433.Ce.Brachyexp.2-Deoxyribose_2-Deoxyribose | Thyminose [extracellular] <=> Thyminose [cytosol] | several | - | - | -
Abc-Type Manganese Permease Complex | Mn2+ [extracellular] + H2O [extracellular] + ATP [cytosol] <=> Mn2+ [cytosol] + ADP [cytosol] + Phosphate [cytosol] + H+ [cytosol] | several | 3.6.3.35, 3.A.1.15.-, 7.2.2.c | - | -
Folate Transport Via Proton Simport | Folate [extracellular] + H+ [extracellular] <=> H+ [cytosol] + Folate [cytosol] | several | - | - | -
Nicotinamide Transport | Nicotinamide [extracellular] <=> Nicotinamide [cytosol] | several | - | - | -
JM_Cre_733 | Citrate [extracellular] + Oxaloacetate [extracellular] + H+ [extracellular] <=> Oxaloacetate [cytosol] + H+ [cytosol] + Citrate [cytosol] | several | - | - | -
deoxycytidine transport via diffusion (extracellular to periplasm) | Deoxycytidine [extracellular] <=> Deoxycytidine [cytosol] | several | - | - | -
calcium efflux  via ABC system | H2O [extracellular] + ATP [cytosol] + Ca2+ [extracellular] <=> Ca2+ [cytosol] + ADP [cytosol] + Phosphate [cytosol] + H+ [cytosol] | several | 3.6.3.-, 3.6.3.8, 7.2.2.h | - | -
Light_rxn_1 | 2 NADPH [cytosol] + O2 [cytosol] + 14 H+ [cytosol] => 2 H2O [extracellular] + 2 NADP [cytosol] + 12 H+ [extracellular] | several | - | - | -
cobalt (Co+2) transport out via proton antiport (periplasm) | Co2+ [extracellular] + H+ [extracellular] <=> H+ [cytosol] + Co2+ [cytosol] | several | - | - | -
Trans-Rxnavi-26458.Ce.Brachyexp.Adenosine_Adenosine | Adenosine [extracellular] <=> Adenosine [cytosol] | several | - | - | -
Chloride/Proton Antiport | 2 Cl- [extracellular] + H+ [extracellular] <=> H+ [cytosol] + 2 Cl- [cytosol] | several | - | - | -
Light_rxn_2 | 3 ADP [cytosol] + 3 Phosphate [extracellular] + 14 H+ [extracellular] <=> 3 H2O [cytosol] + 3 ATP [cytosol] + 11 H+ [cytosol] | several | - | - | -
Cotransport of L-leucine and H+ | 2 L-Leucine [extracellular] + 2 H+ [extracellular] <=> 2 H+ [cytosol] + 2 L-Leucine [cytosol] | several | - | - | -
Thiamine transport via diffusion (extracellular to periplasm) | Thiamin [extracellular] <=> Thiamin [cytosol] | several | - | - | -
Cotransport of L-alanine and H+ | 2 L-Alanine [extracellular] + 2 H+ [extracellular] <=> 2 L-Alanine [cytosol] + 2 H+ [cytosol] | several | - | - | -
Cotransport of L-histidine and H+ | 2 H+ [extracellular] + 2 L-Histidine [extracellular] <=> 2 H+ [cytosol] + 2 L-Histidine [cytosol] | several | - | - | -
sulfate transport exchange via proton symport | H+ [extracellular] + Sulfite [extracellular] <=> H+ [cytosol] + Sulfite [cytosol] | several | - | - | -
Cotransport of L-methionine and H+ | 2 L-Methionine [extracellular] + 2 H+ [extracellular] <=> 2 L-Methionine [cytosol] + 2 H+ [cytosol] | several | - | - | -
Vitamin B6 Transport (Plasma Membrane) | Pyridoxol [extracellular] <=> Pyridoxol [cytosol] | several | - | - | -
Atp Phosphohydrolase (Mg2+-Importing) | H2O [extracellular] + ATP [cytosol] + Mg [extracellular] => ADP [cytosol] + Phosphate [cytosol] + H+ [cytosol] + Mg [cytosol] | several | 3.6.3.2, 7.2.2.m | - | -
Riboflavin permease | Riboflavin [extracellular] <=> Riboflavin [cytosol] | several | - | - | -
Cotransport of L-phenylalanine and H+ | 2 L-Phenylalanine [extracellular] + 2 H+ [extracellular] <=> 2 L-Phenylalanine [cytosol] + 2 H+ [cytosol] | several | - | - | -
Trans-Rxnbwi-115362.Ce.Maizeexp.Val_Val | L-Valine [extracellular] <=> L-Valine [cytosol] | several | - | - | -
deoxyadenosine transport via diffusion (extracellular to periplasm) | Deoxyadenosine [extracellular] <=> Deoxyadenosine [cytosol] | several | - | - | -
Nonpolar-Amino-Acid-Transporting Atpase | H2O [extracellular] + ATP [cytosol] + L-Tryptophan [extracellular] => ADP [cytosol] + Phosphate [cytosol] + L-Tryptophan [cytosol] + H+ [cytosol] | several | 3.6.3.22 | - | -
TRANS-RXN-227.cm | Citrulline [extracellular] <=> Citrulline [cytosol] | several | - | - | -
Pantothenate Reversible Transport Via Proton Symport | PAN [extracellular] + H+ [extracellular] <=> H+ [cytosol] + PAN [cytosol] | several | - | - | -
Nonpolar-Amino-Acid-Transporting Atpase | L-Proline [extracellular] + H2O [extracellular] + ATP [cytosol] => ADP [cytosol] + Phosphate [cytosol] + H+ [cytosol] + L-Proline [cytosol] | several | 3.6.3.22 | - | -
Cotransport of L-cysteine and H+ | 2 H+ [extracellular] + 2 L-Cysteine [extracellular] <=> 2 H+ [cytosol] + 2 L-Cysteine [cytosol] | several | - | - | -
Trans-Rxnbwi-115362.Ce.Maizeexp.Asn_Asn | L-Asparagine [extracellular] <=> L-Asparagine [cytosol] | several | - | - | -
L-threonine efflux transport via proton antiport (periplasm) | H+ [extracellular] + L-Threonine [extracellular] <=> H+ [cytosol] + L-Threonine [cytosol] | several | - | - | -
aspartate-glutamate peroxisomal shuttle | L-Glutamate [extracellular] + L-Aspartate [extracellular] <=> L-Glutamate [cytosol] + L-Aspartate [cytosol] | several | - | - | -
sodium independent glutamine/arginine exchange | L-Arginine [extracellular] + L-Glutamine [extracellular] <=> L-Arginine [cytosol] + L-Glutamine [cytosol] | several | - | - | -
Cotransport of L-glycine and H+ | 2 Glycine [extracellular] + 2 H+ [extracellular] <=> 2 Glycine [cytosol] + 2 H+ [cytosol] | several | - | - | -
L-Isoleucine Transport In Via Sodium Symport | L-Isoleucine [extracellular] + Na+ [extracellular] <=> L-Isoleucine [cytosol] + Na+ [cytosol] | several | - | - | -
L-Lysine Transport Out Via Proton Antiport Reversible | L-Lysine [extracellular] + H+ [extracellular] <=> L-Lysine [cytosol] + H+ [cytosol] | several | - | - | -
D-Glucose Transport Via Pep:Pyr Pts | D-Glucose [extracellular] + Phosphoenolpyruvate [cytosol] => Pyruvate [cytosol] + D-glucose-6-phosphate [cytosol] | several | - | - | -
Trans-Rxnbwi-115637.Ce.Maizeexp.Tyr_Tyr | L-Tyrosine [extracellular] + H+ [extracellular] <=> H+ [cytosol] + L-Tyrosine [cytosol] | several | 2.A.3.1.- | - | -
Cotransport of L-serine and H+ | 2 L-Serine [extracellular] + 2 H+ [extracellular] <=> 2 L-Serine [cytosol] + 2 H+ [cytosol] | several | - | - | -

Subsystem: Transport